Glycerol fermentation in Candidozyma haemuli

Class: Polyol metabolism. Proteins placed by automatic annotation (unreviewed entries).

Sub-pathway: glycerone phosphate from glycerol (oxidative route)
Step 2 of 2: glycerone kinase (EC 2.7.1.29); triokinase (EC 2.7.1.28). Genes: CXQ85_003018 (A0A2V1AZN2)
  dihydroxyacetone + ATP = dihydroxyacetone phosphate + ADP + H(+) [RHEA:15773]
  D-glyceraldehyde + ATP = D-glyceraldehyde 3-phosphate + ADP + H(+) [RHEA:13941]
